L-methionine biosynthesis via salvage pathway in Silvibacterium bohemicum

Class: Amino-acid biosynthesis. Proteins placed by automatic annotation (unreviewed entries).

Sub-pathway: S-methyl-5-thio-alpha-D-ribose 1-phosphate from S-methyl-5'-thioadenosine (phosphorylase route)
Step 1 of 1: S-methyl-5'-thioadenosine phosphorylase (EC 2.4.2.28). Genes: mtnP (HNQ77_000374, A0A841JM60)
  S-methyl-5'-thioadenosine + phosphate = 5-(methylsulfanyl)-alpha-D-ribose 1-phosphate + adenine [RHEA:11852]

Sub-pathway: L-methionine from S-methyl-5-thio-alpha-D-ribose 1-phosphate
Step 1 of 6: S-methyl-5-thioribose-1-phosphate isomerase (EC 5.3.1.23). Genes: mtnA (HNQ77_002897, A0A841K172)
  5-(methylsulfanyl)-alpha-D-ribose 1-phosphate = 5-(methylsulfanyl)-D-ribulose 1-phosphate [RHEA:19989]
